Tricarboxylic acid cycle in Companilactobacillus versmoldensis DSM 14857 = KCTC 3814

Class: Carbohydrate metabolism. Proteins placed by automatic annotation (unreviewed entries).

Sub-pathway: (S)-malate from fumarate
Step 1 of 1: fumarate hydratase (EC 4.2.1.2). Genes: fumC (FC27_GL000635, A0A0R1SBP1)
  (S)-malate = fumarate + H2O [RHEA:12460]

Sub-pathway: isocitrate from oxaloacetate
Step 1 of 2: citrate synthase (unknown stereospecificity) (EC 2.3.3.16); citrate (Si)-synthase (EC 2.3.3.1). Genes: FC27_GL000477 (A0A0R1SNK2)
  oxaloacetate + acetyl-CoA + H2O = citrate + CoA + H(+) [RHEA:16845]
Step 2 of 2: aconitate hydratase (EC 4.2.1.3). Genes: FC27_GL000478 (A0A0R1SC89)
  citrate = D-threo-isocitrate [RHEA:10336]
